NAD metabolism, sirtuins and aging
Organism: Pan troglodytes. WikiPathways WP3630.
This pathway was inferred from Homo sapiens pathway WP3630.gpml (WP3630_r138896) with a 92.0% conversion rate.
Classified as: classic metabolic pathway; Sirtuin mediated pathway; ataxia telangiectasia; xeroderma pigmentosum; aging pathway; Cockayne syndrome

A model for DNA damage, inflammation, NAD+, and aging.
Two key events, the activation of PARP by DNA damage and the decreased NAMPT expression associated with inflammation, lead to decreased SIRT1 and SIRT3 activity in the nucleus and mitochondria, respectively. Decreased SIRT1 activity is associated with further PARP activation and increased DNA damage. Decreased SIRT1 also leads to NF-kB activation and decreased FOXO3a activity, two factors that lead to increased inflammation. These contribute to the establishment of two parallel feed-forward self reinforcing loops that further accelerate the aging process. This process is initiated earlier and faster in patients with DNA damage repair defects (such as CS, XPA, and AT). Mitochondrial function is diminished as a result of decreased SIRT3 activity, leading to mitochondrial protein hyperacetylation, whereas decreased SIRT1 is associated with decreased TFAM (necessary for mitochondrial DNA replication and transcription) and decreased PGC-1a (necessary for mitochondrial biogenesis). Possible therapeutic interventions to restore NAD+ levels are illustrated for each of the key enzymes (red arrows). Based on fig 4 from Verdin.

Proteins on this pathway have targeted assays available via the CPTAC Assay Portal.

Steps of the pathway (the order is not curated; it follows the arrows of the diagram):
1. P7C3 leads to NAMPT
2. NAMPT leads to NAD (dashed line)
3. NAD leads to SIRT1
4. NAD leads to SIRT3
5. SIRT1 inhibits NFKB1
6. SIRT1 leads to (FOXO1, FOXO3, TFAM, PPARG)
7. SIRT1 leads to DNA damage (dashed line)
8. SIRT1 inhibits PARP1 (PMID 16628003, 19470756)
9. NFKB1 leads to Inflammation (dashed line)
10. Inflammation inhibits NAMPT
11. DNA damage leads to PARP1
12. PARP1 leads to NAD
13. SIRT3 inhibits (HIF1A, ROS1)
14. SIRT3 leads to TFAM
15. High-fat diet leads to Inflammation
16. FOXO1 leads to NAMPT (dashed line)
17. Resveratrol leads to SIRT1
18. FOXO3 leads to NAMPT (dashed line)
19. Nicotinamide riboside is converted to NAD
20. Aging leads to DNA damage
21. Cockayne syndrome leads to DNA damage
22. Xeroderma pigmentosum -- DNA damage
23. Ataxia telangiectasia -- DNA damage
24. PARP inhibitors inhibits PARP1

Gene products (11): PARP1, TFAM, NFKB1, NAMPT, FOXO1, HIF1A, SIRT1, ROS1, FOXO3, PPARG, SIRT3

Small molecules: Nicotinamide riboside (HMDB0000855), NAD (HMDB0000902), Resveratrol (CAS 501-36-0), PARP inhibitors (CHEBI:83766)

Diagram labels: Legend
Notes on components:
- PARP inhibitors: Identifier of Olaparib (known approved PARP inhibitor)
References:
- Rajamohan SB et al. (2009) SIRT1 promotes cell survival under stress by deacetylation-dependent deactivation of poly(ADP-ribose) polymerase 1. Mol Cell Biol. PMID 19470756
- Verdin E (2015) NAD⁺ in aging, metabolism, and neurodegeneration. Science. PMID 26785480
- Kolthur-Seetharam U et al. (2006) Control of AIF-mediated cell death by the functional interplay of SIRT1 and PARP-1 in response to DNA damage. Cell Cycle. PMID 16628003